# Basal transcription factors - Kwoniella shandongensis
KEGG pathway ksn03022
Organism: Kwoniella shandongensis (Eukaryotes > Fungi > Basidiomycetes > Tremellomycetes)
The steps and any description are KEGG's general ones. This genome's genes are matched to them by orthology.
Only part of this genome's gene assignments is listed here.
Class: Genetic Information Processing > Transcription

Genes:
* CI109_103135 (43585628): cyclin-dependent kinase 7 [K02202; EC 2.7.11.22, 2.7.11.23]
* CI109_101319 (43590596): transcription initiation factor TFIID TATA-box-binding protein [K03120]
* CI109_105981 (43589269): transcription initiation factor TFIIA small subunit [K03123]
* CI109_104761 (43592291): transcription initiation factor TFIID subunit 2 [K03128]
* CI109_100834 (43592215): transcription initiation factor TFIID subunit 5 [K03130]
* CI109_104510 (43592080): transcription initiation factor TFIID subunit 6 [K03131]
* CI109_102498 (43588482): transcription initiation factor TFIID subunit 11 [K03135]
* CI109_102501 (43588479): transcription initiation factor TFIIE subunit alpha [K03136]
* CI109_104391 (43589508): transcription initiation factor TFIIE subunit beta [K03137]
* CI109_104398 (43589501): transcription initiation factor TFIIF subunit beta [K03139; EC 5.6.2.-]
* CI109_101513 (43586656): transcription initiation factor TFIIH subunit 1 [K03141]
* CI109_104249 (43588144): transcription initiation factor TFIIH subunit 2 [K03142]
* CI109_103196 (43585688): transcription initiation factor TFIIH subunit 4 [K03144]
* CI109_104245 (43588148): cyclin H [K06634]
* CI109_105683 (43588321): CDK-activating kinase assembly factor MAT1 [K10842]
* CI109_105120 (43587259): DNA excision repair protein ERCC-3 [K10843; EC 5.6.2.4]
* CI109_101063 (43586832): DNA excision repair protein ERCC-2 [K10844; EC 5.6.2.3]
* CI109_105134 (43587273): TFIIH basal transcription factor complex TTD-A subunit [K10845]
* CI109_102508 (43588472): transcription initiation factor TFIID subunit 1, fungi type [K23358; EC 2.3.1.48]
